Organism: Haloferax massiliensis. Proteins placed by automatic annotation (unreviewed entries).

Other members. Genes: BN996_01446 (A0A0D6JQW8)

Pathway: UDP-alpha-D-xylose biosynthesis (nucleotide-sugar biosynthesis) in Haloferax massiliensis.
